Sulfur metabolism in unclassified Saccharopolyspora (metagenomic species pangenome msp_1818)
Subsystem of Gut microbiome atlas model msp_1818, a genome-scale metabolic model of unclassified Saccharopolyspora (metagenomic species pangenome msp_1818). It holds 6 reactions.
The model file names no subsystems; reactions are grouped by the subsystem or pathway that their identifiers have in BiGG, VMH, KEGG or MetaCyc, so a group may be only a fragment of its pathway.

1. Sulfur:oxygen oxidoreductase, EC 1.13.11.18
   H2O + O2 + S -> H+ + Sulfite  (cytosol)

2. thiosulfate:cyanide sulfurtranserase, EC 2.8.1.1
   Sulfite + Thiocyanate -> HCN + H2S2O3  (cytosol)

3. thiosulfate:6-decylubiquinone oxidoreductase, EC 1.8.5.2
   2 H+ + 2 H2S2O3 + Decylubiquinone <-> Tetrathionate + Decylubiquinol  (cytosol)

4. Hydrogen-sulfide:ferredoxin oxidoreductase, EC 1.8.7.1
   6 H+ + Sulfite + 6 Reducedferredoxin -> 3 H2O + H2S + 6 Oxidizedferredoxin  (cytosol)

5. adenosine 3',5'-bisphosphate,sulfite:oxidized-thioredoxin oxidoreductase, EC 1.8.4.8
   3-phosphoadenylylsulfate + trdrd -> Adenosine 3-5-bisphosphate + Sulfite + trdox  (cytosol)

6. alkanesulfonate, reduced-FMN:oxygen oxidoreductase, EC 1.14.14.5
   O2 + FMNH2 + Alkanesulfonate -> H2O + FMN + Sulfite + RCHO  (cytosol)